L-cysteine biosynthesis in Chitinophaga agrisoli

Class: Amino-acid biosynthesis. Proteins placed by automatic annotation (unreviewed entries).

Sub-pathway: L-cysteine from L-serine
Step 2 of 2: cysteine synthase (EC 2.5.1.47). Genes: cysM (F0L74_14810, A0A5B2W023)
  O-acetyl-L-serine + hydrogen sulfide = L-cysteine + acetate [RHEA:14829]

Not placed at a step:
Other members. Genes: cysM (F0L74_29740, A0A5B2VPW6)
